Organism: Zostera marina
Source: MapMan bin assignment (PLAZA 5.0)

CDK families (21):
Zosma03g34030, Zosma02g04120, Zosma01g20110, Zosma02g25660, Zosma04g15830, Zosma01g29950, Zosma05g19090, Zosma01g31480, Zosma01g41910, Zosma06g12940, Zosma05g25230, Zosma06g04430, Zosma03g36500, Zosma05g10220, Zosma03g20460, Zosma05g09440, Zosma05g33520, Zosma05g07210, Zosma01g00770, Zosma02g24830, Zosma06g22360

Subgroup 2 (4):
Zosma04g02520, Zosma05g05860, Zosma02g21230, Zosma05g14420

Subgroup 3 (5):
Zosma02g15550, Zosma02g19820, Zosma02g21590, Zosma05g19200, Zosma06g03500

Subgroup 4 (7):
Zosma01g12250, Zosma01g35390, Zosma01g41780, Zosma03g21650, Zosma04g08320, Zosma04g08360, Zosma05g34020

Subgroup 5 (4):
Zosma06g29960, Zosma04g06350, Zosma05g23500, Zosma01g33880

Subgroup 6 (14):
Zosma01g06500, Zosma01g32070, Zosma02g05890, Zosma03g01460, Zosma03g01510, Zosma03g14010, Zosma03g17360, Zosma03g33560, Zosma04g05310, Zosma04g05340, Zosma04g26460, Zosma06g00540, Zosma06g06850, Zosma06g08390

Subgroup 7 (2):
Zosma02g02420, Zosma04g01410

Subgroup 8 (2):
Zosma03g03790, Zosma03g30590

CK-II heterodimer (9):
Zosma01g01430, Zosma01g26990, Zosma02g06000, Zosma04g00640, Zosma04g26410, Zosma04g26430, Zosma05g07970, Zosma06g10270, Zosma06g19800

MapMan bin: Protein modification > phosphorylation > CMGC protein kinase superfamily
Identifier: 18.4.3
Parent bin: Protein modification > phosphorylation
Child terms with annotated genes: Protein modification > phosphorylation > CMGC protein kinase superfamily > CDK protein kinase families (21); Protein modification > phosphorylation > CMGC protein kinase superfamily > protein kinase (CLK/LAMMER) (4); Protein modification > phosphorylation > CMGC protein kinase superfamily > protein kinase (DYRK) (5); Protein modification > phosphorylation > CMGC protein kinase superfamily > protein kinase (GSK) (7); Protein modification > phosphorylation > CMGC protein kinase superfamily > protein kinase (SRPK) (4); Protein modification > phosphorylation > CMGC protein kinase superfamily > protein kinase (MAPK) (14); Protein modification > phosphorylation > CMGC protein kinase superfamily > protein kinase (RCK) (2); Protein modification > phosphorylation > CMGC protein kinase superfamily > protein kinase (STN) (2); Protein modification > phosphorylation > CMGC protein kinase superfamily > CK-II protein kinase heterodimer (9)
